Lipids in Pseudomonas borbori DSM 17834
Subsystem of EMBL GEMs Pseudomonas borbori DSM 17834, a genome-scale metabolic model of Pseudomonas borbori DSM 17834. It holds 5 reactions and 4 genes.
The model file names no subsystems; reactions are grouped by the subsystem or pathway that their identifiers have in BiGG, VMH, KEGG or MetaCyc, so a group may be only a fragment of its pathway.

- Acetyl-CoA + Decanoyl CoA ⇌ 3-Oxododecanoyl-CoA + Coenzyme A in the cytosol. Acetyl CoA C acyltransferase  decanoyl CoA (EC 2.3.1.16), encoded by WP_090496867.1.
- Acetyl-CoA + Dodecanoyl CoA n C120CoA ⇌ 3-Oxotetradecanoyl-CoA + Coenzyme A in the cytosol. Acetyl CoA C acyltransferase  dodecanoyl CoA, encoded by WP_090496867.1.
- O2 + 2 2-Methylbutanoyl-CoA → 2 H2O + 2 Trans-2-Methylbut-2-enoyl-CoA in the cytosol. Acyl CoA dehydrogenase  2 methylbutnoyl CoA (EC 1.3.99.2), encoded by WP_090505561.1.
- Nicotinamide adenine dinucleotide + Decanoyl CoA ⇌ Trans-Dec-2-enoyl-CoA + H+ + Nicotinamide adenine dinucleotide - reduced in the cytosol. Acyl CoA dehydrogenase  decanoyl CoA (EC 1.1.1, 1.3.99.3), encoded by WP_090497927.1 or WP_090502860.1.
- Nicotinamide adenine dinucleotide + Dodecanoyl CoA n C120CoA ⇌ H+ + Nicotinamide adenine dinucleotide - reduced + Trans Dodec 2 enoyl CoA in the cytosol. Acyl CoA dehydrogenase  dodecanoyl CoA, encoded by WP_090497927.1 or WP_090502860.1.

Genes: WP_090496867.1, WP_090505561.1, WP_090497927.1, WP_090502860.1